EMBL GEMs Isoptericola dokdonensis DS 3: Cysteine Metabolism
Organism: Isoptericola dokdonensis DS 3
9 reactions and 12 genes.
The model file names no subsystems; reactions are grouped by the subsystem or pathway that their identifiers have in BiGG, VMH, KEGG or MetaCyc, so a group may be only a fragment of its pathway.

1. Alanyl aminopeptidase (cys-gly), EC 3.4.13.18
   Cys-Gly + H2O -> L-Cysteine + Glycine  (cytosol)
   Genes: WP_068200749.1 or WP_068200780.1 or WP_068202057.1

2. Cysteine desulfurase
   L-Cysteine -> L-Alanine + Sulfur  (cytosol)
   Genes: WP_068200780.1

3. Sulfate adenyltransferase, EC 2.7.7.4
   ATP + GTP + H2O + Sulfate -> Adenosine 5'-phosphosulfate + GDP + Phosphate + Diphosphate  (cytosol)
   Genes: WP_068202533.1 or (WP_068204286.1 and WP_068204288.1)

4. Adenylyl-sulfate kinase, EC 2.7.1.25
   Adenosine 5'-phosphosulfate + ATP -> ADP + H+ + 3'-Phosphoadenylyl sulfate  (cytosol)
   Genes: WP_068204282.1 or (WP_068204286.1 and WP_068204288.1)

5. Phosphoadenylyl-sulfate reductase (thioredoxin), EC 1.8.4.8
   3'-Phosphoadenylyl sulfate + Reduced thioredoxin -> 2 H+ + Adenosine 3',5'-bisphosphate + Sulfite + Oxidized thioredoxin  (cytosol)
   Genes: WP_068202443.1

6. 3',5'-bisphosphate nucleotidase, EC 3.1.3.7
   H2O + Adenosine 3',5'-bisphosphate -> AMP + Phosphate  (cytosol)
   Genes: WP_083973440.1

7. Serine O-acetyltransferase, EC 2.3.1.30
   Acetyl-CoA + L-Serine <-> O-Acetyl-L-serine + Coenzyme A  (cytosol)
   Genes: WP_068205002.1

8. Cysteine synthase, EC 2.5.1.65
   O-Acetyl-L-serine + Hydrogen sulfide -> Acetate + L-Cysteine + H+  (cytosol)
   Genes: WP_068202043.1

9. O-acetyl-L-serine sulfhydrylase, EC 2.5.1.47
   O-Acetyl-L-serine + Thiosulfate -> Acetate + S-Sulfo-L-cysteine  (cytosol)
   Genes: WP_068204444.1